Organism: Beta vulgaris
Source: MapMan bin assignment (PLAZA 5.0)

Subunit alpha (2):
EL10Ac6g13892, EL10Ac9g22554

Subunit beta (2):
EL10Ac7g18077, EL10Ac3g05595

MapMan bin: Photosynthesis > calvin cycle > ribulose-1,5-bisphosphat carboxylase/oxygenase (RuBisCo) activity > RuBisCo assembly > CPN60 chaperonin heterodimer
Identifier: 1.2.1.2.1
Parent bin: Photosynthesis > calvin cycle > ribulose-1,5-bisphosphat carboxylase/oxygenase (RuBisCo) activity > RuBisCo assembly
Child terms with annotated genes: Photosynthesis > calvin cycle > ribulose-1,5-bisphosphat carboxylase/oxygenase (RuBisCo) activity > RuBisCo assembly > CPN60 chaperonin heterodimer > subunit alpha (2); Photosynthesis > calvin cycle > ribulose-1,5-bisphosphat carboxylase/oxygenase (RuBisCo) activity > RuBisCo assembly > CPN60 chaperonin heterodimer > subunit beta (2)
